ORC1: predicted functional interactions
Reactome functional interaction network. Organism: Homo sapiens.

- ORC1 has a predicted functional interaction (classifier score) with BLM (0.96), CCNA2 (0.89), CHAF1A (0.95), CHAF1B (0.95), CHTF18 (0.89), DNA2 (0.90), DSCC1 (0.93), DTL (0.95), ERCC6L (0.88), FAM111B (0.92), FEN1 (0.93), GINS1 (0.97), GINS2 (0.96), GINS4 (0.94), LIG1 (0.89), PCNA (0.92), POLD1 (0.92), POLQ (0.95), RFC3 (0.98), RFC4 (0.91), RFC5 (0.92), SUPT16H (0.89), TERF2IP (0.90), TICRR (0.92).